AGORA2 Megasphaera micronuciformis F0359: Folate metabolism
Organism: Megasphaera micronuciformis F0359
21 reactions and 15 genes.
Reactions are grouped by the subsystem they have in other AGORA2 strains.

1. 4-amino-4-deoxychorismate synthase (ADCS), EC 2.6.1.85
   chorismate + L-glutamine -> 4-amino-4-deoxychorismate + L-glutamate  (cytoplasm)
   Genes: HMPREF9429_RS03865
   MetaNetX MNXR30623

2. dihydrofolate synthase (DHFS), EC 6.3.2.12
   ATP + Dihydropteroate + L-glutamate -> ADP + 7,8-Dihydrofolate + H+ + phosphate  (cytoplasm)
   Genes: (HMPREF9429_RS08455 or HMPREF9429_RS07710) and (HMPREF9429_RS07710 or HMPREF9429_RS08455)
   MetaNetX MNXR32670

3. dihydrofolate reductase (DHFOR2), EC 1.5.1.3
   7,8-Dihydrofolate + NADP+ <-> Folate + NADPH  (cytoplasm)
   Genes: HMPREF9429_RS01135
   MetaNetX MNXR2269

4. Dihydrofolate Reductase (DHFR), EC 1.5.1.3
   7,8-Dihydrofolate + H+ + NADPH <-> NADP+ + 5,6,7,8-Tetrahydrofolate  (cytoplasm)
   Genes: HMPREF9429_RS01135
   Rhea 15012; KEGG R00939; MetaNetX MNXR97401

5. TetrahydrofolateL-glutamate gamma-ligase (ADP-forming) (FPGS_tm), EC 6.3.2.17
   ATP + L-glutamate + 5,6,7,8-Tetrahydrofolate -> ADP + H+ + phosphate + Tetrahydrofolyl-[Glu](2)  (cytoplasm)
   Genes: (HMPREF9429_RS08455 or HMPREF9429_RS07710) and (HMPREF9429_RS08455 or HMPREF9429_RS07710)
   MetaNetX MNXR82872

6. Formate-Tetrahydrofolate Ligase (FTHFL), EC 6.3.2.17
   ATP + Formate + 5,6,7,8-Tetrahydrofolate -> 10-Formyltetrahydrofolate + ADP + phosphate  (cytoplasm)
   Genes: HMPREF9429_RS07450
   MetaNetX MNXR2319

7. Folylpolyglutamate Synthetase (10Fthf) (FPGS7), EC 6.3.2.17
   10-Formyltetrahydrofolate + ATP + 4 L-glutamate -> 10-formyltetrahydrofolate-[Glu](5) + ADP + 3 H2O + H+ + phosphate  (cytoplasm)
   Genes: (HMPREF9429_RS08455 or HMPREF9429_RS07710) and (HMPREF9429_RS07710 or HMPREF9429_RS08455)
   MetaNetX MNXR81305

8. Methenyltetrahydrofolate Cyclohydrolase (MTHFC), EC 3.5.4.9
   H2O + 5,10-Methenyltetrahydrofolate <-> 10-Formyltetrahydrofolate + H+  (cytoplasm)
   Genes: HMPREF9429_RS07450 or (HMPREF9429_RS04470 and HMPREF9429_RS04470)
   Rhea 23703; KEGG R01655; MetaNetX MNXR101748

9. Meso-diaminopimelate D-dehydrogenase (DAPMDH), EC 1.4.1.16
   meso-2,6-Diaminoheptanedioate + H2O + NADP+ <-> H+ + L-2-Amino-6-oxopimelate + NADPH + Ammonium  (cytoplasm)
   Genes: HMPREF9429_RS08145
   MetaNetX MNXR93769

10. dihydroneopterin aldolase (DHNPA), EC 4.1.2.25
   Dihydroneopterin -> 2-Amino-4-hydroxy-6-hydroxymethyl-7,8-dihydropteridine + glycolaldehyde  (cytoplasm)
   Genes: HMPREF9429_RS05670
   MetaNetX MNXR1567

11. dihydropteroate synthase (DHPS), EC 2.5.1.15
   2-Amino-4-hydroxy-6-hydroxymethyl-7,8-dihydropteridine + 4-Aminobenzoate -> Dihydropteroate + H2O  (cytoplasm)
   Genes: HMPREF9429_RS05665
   MetaNetX MNXR1587

12. 2-amino-4-hydroxy-6-hydroxymethyldihydropteridine diphosphokinase (HPPK), EC 2.7.6.3
   2-Amino-4-hydroxy-6-hydroxymethyl-7,8-dihydropteridine + ATP -> 2-Amino-4-hydroxy-6-hydroxymethyl-7,8-dihydropteridine diphosphate + AMP + H+  (cytoplasm)
   Genes: HMPREF9429_RS05670 or HMPREF9429_RS05675
   MetaNetX MNXR55638

13. dihydropteroate synthase (FOLD3), EC 2.5.1.15
   2-Amino-4-hydroxy-6-hydroxymethyl-7,8-dihydropteridine diphosphate + 4-Aminobenzoate -> Dihydropteroate + Diphosphate  (cytoplasm)
   Genes: HMPREF9429_RS05665
   MetaNetX MNXR69004

14. Formiminotetrahydrofolate Cyclodeaminase (Ec 4.3.1.4) (FORTHFC), EC 3.2.1.18
   5-Formiminotetrahydrofolate + 2 H+ <-> 5,10-Methenyltetrahydrofolate + Ammonium  (cytoplasm)
   Genes: HMPREF9429_RS07445
   MetaNetX MNXR82885

15. Methylenetetrahydrofolate Dehydrogenase (NADP) (MTHFD), EC 1.5.1.5
   5,10-Methylenetetrahydrofolate + NADP+ <-> 5,10-Methenyltetrahydrofolate + NADPH  (cytoplasm)
   Genes: HMPREF9429_RS04470 and HMPREF9429_RS04470
   Rhea 22815; KEGG R01220; MetaNetX MNXR101749

16. 5-Formethyltetrahydrofolate Cyclo-Ligase (FTHFCL), EC 6.3.3.2
   5-formyltetrahydrofolate(2-) + ATP -> ADP + 5,10-Methenyltetrahydrofolate + phosphate  (cytoplasm)
   Genes: HMPREF9429_RS00080
   Rhea 10491; KEGG R02301; MetaNetX MNXR99668

17. methylenetetrahydrofolate reductase NADPH2 (METFR), EC 1.5.1.20
   5-Methyltetrahydrofolate + NADP+ <-> 2 H+ + 5,10-Methylenetetrahydrofolate + NADPH  (cytoplasm)
   Genes: HMPREF9429_RS07850
   MetaNetX MNXR3645

18. GTP 7, 8-8, 9-Dihydrolase (r0120), EC 3.5.4.16
   GTP + H2O -> Formamidopyrimidine nucleoside triphosphate  (cytoplasm)
   Genes: HMPREF9429_RS05660 or HMPREF9429_RS05155
   MetaNetX MNXR2834

19. Formamidopyrimidine Nucleoside Triphosphate 7, 8-8, 9-Dihydrolase (r0775), EC 3.5.4.16
   Formamidopyrimidine nucleoside triphosphate + H2O -> 2,5-Diaminopyrimidine nucleoside triphosphate + Formate + H+  (cytoplasm)
   Genes: HMPREF9429_RS05155 or HMPREF9429_RS05660
   MetaNetX MNXR85297

20. GTP 7, 8-8, 9-Dihydrolase (r0777), EC 3.5.4.16
   2,5-Diaminopyrimidine nucleoside triphosphate -> 2,5-Diamino-6-(5-triphosphoryl-3,4-trihydroxy-2-oxopentyl)- amino-4-oxopyrimidine  (cytoplasm)
   Genes: HMPREF9429_RS05660 or HMPREF9429_RS05155
   MetaNetX MNXR74388

21. 2-Amino-4-Hydroxy-6- (Erythro-1, 2, 3-Trihydroxypropyl) Dihydropteridine Triphosphate 7, 8-8, 9-Dihydrolase (r0708), EC 3.5.4.16
   7,8-dihydroneopterin 3-triphosphate(4-) + H2O -> 2,5-Diamino-6-(5-triphosphoryl-3,4-trihydroxy-2-oxopentyl)- amino-4-oxopyrimidine  (cytoplasm)
   Genes: HMPREF9429_RS05660 or HMPREF9429_RS05155
   MetaNetX MNXR74304